N(7)-methylguanine-tRNA biosynthesis in Bradyrhizobium canariense

Class: tRNA modification. Proteins placed by automatic annotation (unreviewed entries).

Member: tRNA (guanine(46)-N(7))-methyltransferase (EC 2.1.1.33). Genes: trmB (SAMN05444158_5337, A0A1H1ZB56)
  guanosine(46) in tRNA + S-adenosyl-L-methionine = N(7)-methylguanosine(46) in tRNA + S-adenosyl-L-homocysteine [RHEA:42708]
